Organism: Methanosarcina thermophila TM-1. Proteins placed by automatic annotation (unreviewed entries).

Other members. Genes: MSTHT_2373 (A0A0E3KQC4), MSTHT_2469 (A0A0E3NAT2), MSTHT_2372 (A0A0E3ND37)

Pathway: protein glycosylation (protein modification) in Methanosarcina thermophila TM-1.
